Pathway: Valine, leucine and isoleucine biosynthesis - Dietzia kunjamensis
KEGG pathway dkn00290
Organism: Dietzia kunjamensis (Prokaryotes > Bacteria > Actinomycetota > Dietzia)
Genes are placed on KEGG's reference pathway by orthology. The organism may not use every step.
Class: Metabolism > Amino acid metabolism

Valine/isoleucine biosynthesis, pyruvate => valine / 2-oxobutanoate => isoleucine (module M00019, complete in this genome)
(1) Pyruvate => (S)-2-Acetolactate. (S)-2-Acetolactate + CO2 <=> 2 Pyruvate (R00226, EC 2.2.1.6). Catalysed by acetolactate synthase I/II/III large subunit: NHB83_09020; acetolactate synthase I/III small subunit: ilvN (NHB83_09015).
(2) (S)-2-Acetolactate <=> 3-Hydroxy-3-methyl-2-oxobutanoic acid (R05071, EC 1.1.1.86). Catalysed by ketol-acid reductoisomerase: ilvC (NHB83_09010).
(3) 3-Hydroxy-3-methyl-2-oxobutanoic acid <=> (R)-2,3-Dihydroxy-3-methylbutanoate. (R)-2,3-Dihydroxy-3-methylbutanoate + NADP+ <=> 3-Hydroxy-3-methyl-2-oxobutanoic acid + NADPH + H+ (R04440, EC 1.1.1.86). Catalysed by ketol-acid reductoisomerase: ilvC.
Alternative to steps 2-3: (S)-2-Acetolactate => (R)-2,3-Dihydroxy-3-methylbutanoate. (R)-2,3-Dihydroxy-3-methylbutanoate + NADP+ <=> (S)-2-Acetolactate + NADPH + H+ (R04439, EC 1.1.1.86). Catalysed by ketol-acid reductoisomerase: ilvC.
(4) (R)-2,3-Dihydroxy-3-methylbutanoate => 3-Methyl-2-oxobutanoic acid. (R)-2,3-Dihydroxy-3-methylbutanoate <=> 3-Methyl-2-oxobutanoic acid + H2O (R04441, EC 4.2.1.9). Catalysed by dihydroxy-acid dehydratase: ilvD (NHB83_09035), ilvD (NHB83_09690).
(5) 3-Methyl-2-oxobutanoic acid => L-Valine. L-Valine + 2-Oxoglutarate <=> 3-Methyl-2-oxobutanoic acid + L-Glutamate (R01214, EC 2.6.1.42). Catalysed by branched-chain amino acid aminotransferase: NHB83_05975.
(6) New starting compound: 2-Oxobutanoate => (S)-2-Aceto-2-hydroxybutanoate. Pyruvate + 2-Oxobutanoate <=> (S)-2-Aceto-2-hydroxybutanoate + CO2 (R08648, EC 2.2.1.6). Catalysed by acetolactate synthase I/II/III large subunit: NHB83_09020; acetolactate synthase I/III small subunit: ilvN.
(7) (S)-2-Aceto-2-hydroxybutanoate <=> (R)-3-Hydroxy-3-methyl-2-oxopentanoate (R05069, EC 1.1.1.86). Catalysed by ketol-acid reductoisomerase: ilvC.
(8) (R)-3-Hydroxy-3-methyl-2-oxopentanoate <=> (R)-2,3-Dihydroxy-3-methylpentanoate. (R)-2,3-Dihydroxy-3-methylpentanoate + NADP+ <=> (R)-3-Hydroxy-3-methyl-2-oxopentanoate + NADPH + H+ (R05068, EC 1.1.1.86). Catalysed by ketol-acid reductoisomerase: ilvC.
(9) (R)-2,3-Dihydroxy-3-methylpentanoate => (S)-3-Methyl-2-oxopentanoic acid. (R)-2,3-Dihydroxy-3-methylpentanoate <=> (S)-3-Methyl-2-oxopentanoic acid + H2O (R05070, EC 4.2.1.9). Catalysed by dihydroxy-acid dehydratase: ilvD.
(10) (S)-3-Methyl-2-oxopentanoic acid => L-Isoleucine. L-Isoleucine + 2-Oxoglutarate <=> (S)-3-Methyl-2-oxopentanoic acid + L-Glutamate (R02199, EC 2.6.1.42). Catalysed by branched-chain amino acid aminotransferase: NHB83_05975.

Leucine biosynthesis, 2-oxoisovalerate => 2-oxoisocaproate (module M00432, complete in this genome)
(1) 3-Methyl-2-oxobutanoic acid + Acetyl-CoA => alpha-Isopropylmalate. alpha-Isopropylmalate + CoA <=> Acetyl-CoA + 3-Methyl-2-oxobutanoic acid + H2O (R01213, EC 2.3.3.13). Catalysed by 2-isopropylmalate synthase: leuA (NHB83_01875).
(2) alpha-Isopropylmalate <=> (2R,3S)-3-Isopropylmalate. alpha-Isopropylmalate <=> 2-Isopropylmaleate + H2O (R03968, EC 4.2.1.33). Catalysed by 3-isopropylmalate/(R)-2-methylmalate dehydratase large subunit: leuC (NHB83_08915); 3-isopropylmalate/(R)-2-methylmalate dehydratase small subunit: leuD (NHB83_08910). Then: (2R,3S)-3-Isopropylmalate <=> 2-Isopropylmaleate + H2O (R04001, EC 4.2.1.33). Catalysed by 3-isopropylmalate/(R)-2-methylmalate dehydratase large subunit: leuC; 3-isopropylmalate/(R)-2-methylmalate dehydratase small subunit: leuD.
(3) (2R,3S)-3-Isopropylmalate => 4-Methyl-2-oxopentanoate. (2R,3S)-3-Isopropylmalate + NAD+ <=> (2S)-2-Isopropyl-3-oxosuccinate + NADH + H+ (R04426, EC 1.1.1.85). Catalysed by 3-isopropylmalate dehydrogenase: NHB83_08985. Then: 4-Methyl-2-oxopentanoate + CO2 <=> (2S)-2-Isopropyl-3-oxosuccinate (R01652). Non-enzymatic.

Isoleucine biosynthesis, pyruvate => 2-oxobutanoate (module M00535, partly present)
(1) Pyruvate => (R)-2-Methylmalate. Reaction R07399. No gene is listed for this step.
(2) (R)-2-Methylmalate => 2-Methylmaleate. (R)-2-Methylmalate <=> 2-Methylmaleate + H2O (R03896, EC 4.2.1.35). Catalysed by 3-isopropylmalate/(R)-2-methylmalate dehydratase large subunit: leuC; 3-isopropylmalate/(R)-2-methylmalate dehydratase small subunit: leuD.
(3) 2-Methylmaleate => D-erythro-3-Methylmalate. 2-Methylmaleate + H2O <=> D-erythro-3-Methylmalate (R03898, EC 4.2.1.35). Catalysed by 3-isopropylmalate/(R)-2-methylmalate dehydratase large subunit: leuC; 3-isopropylmalate/(R)-2-methylmalate dehydratase small subunit: leuD.
(4) D-erythro-3-Methylmalate => 2-Oxobutanoate. 2-Oxobutanoate + CO2 + NADH + H+ <=> D-erythro-3-Methylmalate + NAD+ (R00994, EC 1.1.1.85). Catalysed by 3-isopropylmalate dehydrogenase: NHB83_08985.

Further reactions
L-Threonine => 2-Oxobutanoate. L-Threonine <=> 2-Oxobutanoate + Ammonia (R00996, EC 4.3.1.19). Catalysed by threonine dehydratase: ilvA (NHB83_06325).
3-Methyl-2-oxobutanoic acid <=> L-Valine. L-Valine + Pyruvate <=> 3-Methyl-2-oxobutanoic acid + L-Alanine (R01215, EC 2.6.1.66). Catalysed by alanine-synthesizing transaminase: NHB83_14685, NHB83_16395.
L-Leucine <=> 4-Methyl-2-oxopentanoate. L-Leucine + 2-Oxoglutarate <=> 4-Methyl-2-oxopentanoate + L-Glutamate (R01090, EC 2.6.1.42). Catalysed by branched-chain amino acid aminotransferase: NHB83_05975.

Modules complete in this genome
Valine/isoleucine biosynthesis, pyruvate => valine / 2-oxobutanoate => isoleucine (M00019)
Isoleucine biosynthesis, threonine => 2-oxobutanoate => isoleucine (M00570)
Leucine biosynthesis, 2-oxoisovalerate => 2-oxoisocaproate (M00432)
